Organism: Ophiocordyceps polyrhachis-furcata BCC 54312. Proteins placed by automatic annotation (unreviewed entries).

Sub-pathway: (S)-malate from isocitrate
Step 2 of 2: malate synthase (EC 2.3.3.9). Genes: L249_2951 (A0A367LQU0)
  glyoxylate + acetyl-CoA + H2O = (S)-malate + CoA + H(+) [RHEA:18181]

Pathway: glyoxylate cycle (carbohydrate metabolism) in Ophiocordyceps polyrhachis-furcata BCC 54312.
